A KEGG organism pathway
Organism: Scomber japonicus (chub mackerel) (Eukaryotes > Animals > Fishes > other Teleostei)
The steps and any description are KEGG's general ones. This genome's genes are matched to them by orthology.

Interactions and regulation (reference wiring, genes placed by orthology)
  Key: -> activation, -| inhibition, => induced expression, =| repressed expression, --- binding, -+- dissociation, ..> indirect effect, -/- lost interaction, ... state change.
  Ultra-long-chain omega-hydroxy fatty acid --- 128356276 [KRT2]

Genes
  sptlc3 (128372822): serine palmitoyltransferase 3 [K00654; EC 2.3.1.50]
  128375254: serine palmitoyltransferase 2-like [K00654; EC 2.3.1.50]
  sptlc2b (128377313): serine palmitoyltransferase 2b [K00654; EC 2.3.1.50]
  sptlc1 (128380262): serine palmitoyltransferase 1 [K00654; EC 2.3.1.50]
  ugcg (128379784): ceramide glucosyltransferase [K00720; EC 2.4.1.80]
  gba1 (128365991): lysosomal acid glucosylceramidase [K01201; EC 3.2.1.45]
  furinb (128358419): furin (paired basic amino acid cleaving enzyme) b [K01349; EC 3.4.21.75]
  furina (128362631): furin (paired basic amino acid cleaving enzyme) a [K01349; EC 3.4.21.75]
  128370889: calpain-2 catalytic subunit-like [K01367; EC 3.4.22.52]
  128372451: calpain-1 catalytic subunit-like [K01367; EC 3.4.22.52]
  128374969: calpain-1 catalytic subunit-like [K01367; EC 3.4.22.52]
  128375510: calpain-2 catalytic subunit-like [K01367; EC 3.4.22.52]
  128378205: calpain-1 catalytic subunit-like [K01367; EC 3.4.22.52]
  capn1 (128383934): calpain-1 catalytic subunit [K01367; EC 3.4.22.52]
  blmh (128360831): bleomycin hydrolase isoform X1 [K01372; EC 3.4.22.40]
  padi2 (128354926): protein-arginine deiminase type-2 [K01481; EC 3.5.3.15]
  128353082: histidine ammonia-lyase-like [K01745; EC 4.3.1.3]
  hal (128358397): histidine ammonia-lyase [K01745; EC 4.3.1.3]
  ppp2r1bb (128360282): serine/threonine-protein phosphatase 2A regulatory subunit A [K03456]
  ppp2r2ba (128362605): serine/threonine-protein phosphatase 2A regulatory subunit B [K04354]
  128362611: serine/threonine-protein phosphatase 2A regulatory subunit B [K04354]
  ppp2r2aa (128365081): serine/threonine-protein phosphatase 2A regulatory subunit B [K04354]
  ppp2r2ca (128370332): serine/threonine-protein phosphatase 2A regulatory subunit B [K04354]
  ppp2r2d (128372493): serine/threonine-protein phosphatase 2A regulatory subunit B [K04354]
  ppp2r2ab (128380614): serine/threonine-protein phosphatase 2A regulatory subunit B [K04354]
  128362526: serine/threonine-protein phosphatase 2A catalytic subunit alpha isoform-like [K04382; EC 3.1.3.16]
  128364625: serine/threonine-protein phosphatase 2A catalytic subunit beta isoform [K04382; EC 3.1.3.16]
  ppp2cab (128371956): serine/threonine-protein phosphatase 2A catalytic subunit alpha isoform [K04382; EC 3.1.3.16]
  kdsr (128369111): 3-ketodihydrosphingosine reductase [K04708; EC 1.1.1.102]
  128361795: protein-glutamine gamma-glutamyltransferase K-like [K05619; EC 2.3.2.13]
  tgm1l1 (128369489): protein-glutamine gamma-glutamyltransferase K [K05619; EC 2.3.2.13]
  tgm5l (128355312): transglutaminase 5, like [K05622; EC 2.3.2.13]
  tgm8 (128355366): LOW QUALITY PROTEIN: protein-glutamine gamma-glutamyltransferase 5 [K05622; EC 2.3.2.13]
  128355381: protein-glutamine gamma-glutamyltransferase 5-like [K05622; EC 2.3.2.13]
  128357113: protein-glutamine gamma-glutamyltransferase 5-like [K05622; EC 2.3.2.13]
  abca12 (128368367): glucosylceramide transporter ABCA12 [K05646]
  tjp1b (128359311): tight junction protein 1 [K05701]
  tjp1a (128363179): tight junction protein 1 [K05701]
  128354212: claudin-10-like [K06087]
  cldn10e (128354476): claudin-10 [K06087]
  128360006: claudin-4-like [K06087]
  cldn5a (128365013): claudin 5a [K06087]
  128367817: claudin-10-like [K06087]
  128370887: LOW QUALITY PROTEIN: claudin-like protein ZF-A89 [K06087]
  128370888: claudin-4-like [K06087]
  128371441: claudin-9-like [K06087]
  128371562: claudin-15-like [K06087]
  cldn7a (128383785): claudin-7-A [K06087]
  si:ch73-61d6.3 (128362009): occludin [K06088]
  128380698: occludin [K06088]
  col4a3 (128360086): collagen alpha-5(IV) chain [K06237]
  col4a4 (128360087): collagen alpha-4(IV) chain [K06237]
  col4a2 (128367652): collagen alpha-2(IV) chain [K06237]
  col4a1 (128368278): collagen alpha-1(IV) chain [K06237]
  128369634: collagen alpha-4(IV) chain-like [K06237]
  128369635: collagen alpha-1(IV) chain-like [K06237]
  col4a6 (128383553): collagen alpha-6(IV) chain [K06237]
  col4a5 (128384230): collagen alpha-5(IV) chain [K06237]
  lama5 (128357726): laminin subunit alpha-5 [K06240]
  128369650: laminin subunit alpha-3-like [K06240]
  lamb3 (128355223): laminin subunit beta-3 [K06244]
  lamc2 (128369832): laminin subunit gamma-2 [K06246]
  128362810: integrin alpha-6-like [K06485]
  itga6a (128367521): integrin alpha-6 [K06485]
  128368587: integrin alpha-6-like [K06485]
  itgb4 (128381965): integrin beta-4 [K06525]
  128372512: LOW QUALITY PROTEIN: collagen alpha-1(XVII) chain-like [K07603]
  krt1-c5 (128364692): keratin, type 1, gene c5 [K07604]
  128366734: keratin, type I cytoskeletal 17-like [K07604]
  si:ch211-243g18.2 (128380585): keratin, type I cytoskeletal 18 [K07604]
  128356276: keratin, type II cytoskeletal 8-like [K07605]
  128357745: suppressor of tumorigenicity 14 protein homolog [K08670; EC 3.4.21.109]
  st14a (128360369): ST14 transmembrane serine protease matriptase a [K08670; EC 3.4.21.109]
  st14 (128366752): suppressor of tumorigenicity 14 protein homolog isoform X1 [K08670; EC 3.4.21.109]
  pcsk6 (128356942): proprotein convertase subtilisin/kexin type 6 [K08672; EC 3.4.21.-]
  ephx2 (128354523): bifunctional epoxide hydrolase 2 isoform X1 [K08726; EC 3.3.2.10, 3.1.3.76]
  slc27a1a (128379531): long-chain fatty acid transport protein 1a [K08745; EC 6.2.1.-]
  slc27a4 (128379999): long-chain fatty acid transport protein 4 [K08745; EC 6.2.1.-]
  128380919: long-chain fatty acid transport protein 1-like [K08745; EC 6.2.1.-]
  128379599: junction plakoglobin [K10056]
  jupa (128381302): junction plakoglobin [K10056]
  elovl1b (128361322): elongation of very long chain fatty acids protein 1b [K10247; EC 2.3.1.199]
  elovl1a (128368499): elongation of very long chain fatty acids protein 1a [K10247; EC 2.3.1.199]
  elovl8b (128362167): ELOVL fatty acid elongase 8b [K10249; EC 2.3.1.199]
  elovl4a (128366374): elongation of very long chain fatty acids protein 4a isoform X1 [K10249; EC 2.3.1.199]
  elovl8a (128368838): ELOVL fatty acid elongase 8a [K10249; EC 2.3.1.199]
  elovl4b (128377559): elongation of very long chain fatty acids protein 4b [K10249; EC 2.3.1.199]
  dspa (128369205): desmoplakin [K10381]
  dst (128372973): dystonin [K10382]
  evpla (128373109): envoplakin [K10383]
  evplb (128379196): envoplakin [K10383]
  ppl (128378240): periplakin [K10386]
  pkp1b (128355320): plakophilin 1 [K10387]
  pkp1a (128357864): plakophilin 1 [K10387]
  plecb (128367030): plectin [K10388]
  pleca (128374630): plectin [K10388]
  ppp2r3b (128367811): serine/threonine-protein phosphatase 2A regulatory subunit B'' [K11583]
  ppp2r3a (128374830): serine/threonine-protein phosphatase 2A regulatory subunit B'' [K11583]
  ppp2r3c (128375181): serine/threonine-protein phosphatase 2A regulatory subunit B'' [K11583]
  ppp2r5d (128373181): serine/threonine-protein phosphatase 2A regulatory subunit B' [K11584]
  ppp2r5ca (128375094): serine/threonine-protein phosphatase 2A regulatory subunit B' [K11584]
  ppp2r5a (128376745): serine/threonine-protein phosphatase 2A regulatory subunit B' [K11584]
  ppp2r5cb (128377119): serine/threonine-protein phosphatase 2A regulatory subunit B' [K11584]
  ppp2r5b (128383294): serine/threonine-protein phosphatase 2A regulatory subunit B' [K11584]
  pkp2 (128353092): plakophilin 2 [K12642]
  abhd5a (128366031): 1-acylglycerol-3-phosphate O-acyltransferase ABHD5 [K13699; EC 2.3.1.51]
  128374049: 1-acylglycerol-3-phosphate O-acyltransferase ABHD5-like isoform X1 [K13699; EC 2.3.1.51]
  col7a1 (128355259): collagen type VII alpha [K16628]
  gba2 (128383930): non-lysosomal glucosylceramidase isoform X1 [K17108; EC 3.2.1.45]
  s100a10b (128366352): protein S100-A10b [K17274]
  s100a10a (128374058): protein S100-A10a [K17274]
  128377259: hydroperoxide isomerase ALOXE3-like [K18684; EC 4.2.1.152, 5.4.4.7]
  s100t (128366162): S100 calcium binding protein T [K23758]
  s100s (128374727): S100 calcium binding protein S [K23758]
  128366399: ictacalcin-like [K23761]
  128374095: ictacalcin-like [K23761]
  128366558: protein S100-A11-like [K23765]
  s100a11 (128374326): protein S100-A11 [K23765]
  s100v2 (128373644): S100 calcium binding protein V2 isoform X1 [K23767]
  128380623: protein S100-A13-like [K23767]
  si:ch211-105c13.3 (128366400): protein S100-A13 [K23768]
  s100u (128374726): S100 calcium binding protein U [K23768]
  cers3b (128359424): ceramide synthase 2 [K24622; EC 2.3.1.297, 2.3.1.298]
  cers3a (128363521): ceramide synthase 2 [K24622; EC 2.3.1.297, 2.3.1.298]
  kaznb (128355090): kazrin [K28344]
  128356838: kazrin [K28344]
  128357465: plakophilin 3 [K28841]
  pkp3a (128359238): plakophilin 3 [K28841]

This pathway is Cornified envelope formation - Scomber japonicus (chub mackerel).
KEGG pathway sjo04382
Class: Organismal Systems > Development and regeneration
